Regulon: Glyma.09G167400 targets
Species: Glycine max
Database: PlantRegMap
Method: promoter scan with the factor's binding motif, no further support

Genes with the motif in their promoter (782):
Glyma.11G011700, Glyma.16G178800, Glyma.15G210900, Glyma.19G219300, Glyma.09G168200, Glyma.11G052000, Glyma.01G190200, Glyma.05G025100, Glyma.U032400, Glyma.05G177600, Glyma.10G103300, Glyma.14G209300, Glyma.10G157700, Glyma.09G017100, Glyma.15G017900, Glyma.10G112000, Glyma.18G175500, Glyma.05G046400, Glyma.13G362700, Glyma.04G174100, Glyma.13G358100, Glyma.18G287200, Glyma.06G098200, Glyma.10G112500, Glyma.07G197800,
Glyma.17G186600, Glyma.10G192900, Glyma.06G044800, Glyma.13G312000, Glyma.19G213100, Glyma.01G138300, Glyma.07G110400, Glyma.15G211500, Glyma.01G034000, Glyma.09G149500, Glyma.08G034800, Glyma.20G236000, Glyma.20G048700, Glyma.03G088800, Glyma.15G083300, Glyma.18G092700, Glyma.20G011300, Glyma.04G133400, Glyma.11G124400, Glyma.15G175100, Glyma.01G043500, Glyma.20G077900, Glyma.09G067000, Glyma.04G136500, Glyma.05G029200,
Glyma.15G048500, Glyma.12G089300, Glyma.11G180800, Glyma.05G144100, Glyma.08G144100, Glyma.12G012200, Glyma.08G357500, Glyma.13G256000, Glyma.U041400, Glyma.02G201200, Glyma.18G139600, Glyma.20G040800, Glyma.08G157000, Glyma.08G309000, Glyma.03G261700, Glyma.03G001700, Glyma.10G109500, Glyma.15G017100, Glyma.09G085800, Glyma.12G051400, Glyma.06G003700, Glyma.12G185800, Glyma.13G156900, Glyma.09G213300, Glyma.18G156900,
Glyma.08G208600, Glyma.07G007900, Glyma.19G014600, Glyma.16G100600, Glyma.10G185500, Glyma.20G037600, Glyma.17G013200, Glyma.10G273300, Glyma.19G238900, Glyma.01G098500, Glyma.12G164500, Glyma.09G074900, Glyma.08G244000, Glyma.13G246200, Glyma.01G120800, Glyma.14G221200, Glyma.20G103500, Glyma.11G077500, Glyma.11G010000, Glyma.15G053100, Glyma.10G006500, Glyma.11G121800, Glyma.03G007700, Glyma.17G086200, Glyma.02G108000,
Glyma.05G102200, Glyma.14G187900, Glyma.05G178900, Glyma.08G179300, Glyma.09G250800, Glyma.17G152600, Glyma.13G085900, Glyma.07G016600, Glyma.13G088400, Glyma.03G174300, Glyma.10G006900, Glyma.17G196400, Glyma.09G096900, Glyma.13G044000, Glyma.08G300500, Glyma.18G052500, Glyma.02G086100, Glyma.15G172500, Glyma.13G260700, Glyma.09G048600, Glyma.12G229100, Glyma.17G102700, Glyma.18G100200, Glyma.15G174500, Glyma.18G278800,
Glyma.15G050700, Glyma.06G247900, Glyma.03G192400, Glyma.20G133200, Glyma.09G023000, Glyma.08G346400, Glyma.18G213200, Glyma.14G026500, Glyma.16G221900, Glyma.U043800, Glyma.08G278500, Glyma.15G005200, Glyma.13G095000, Glyma.16G017500, Glyma.08G314100, Glyma.10G084100, Glyma.09G025700, Glyma.13G029700, Glyma.03G217000, Glyma.20G103600, Glyma.04G058800, Glyma.06G111100, Glyma.01G048700, Glyma.03G203800, Glyma.09G043100,
Glyma.08G048700, Glyma.08G085200, Glyma.15G188100, Glyma.06G059500, Glyma.04G064400, Glyma.14G130500, Glyma.08G242000, Glyma.19G126600, Glyma.06G108900, Glyma.17G241100, Glyma.10G081100, Glyma.10G257400, Glyma.15G175000, Glyma.03G126800, Glyma.08G339900, Glyma.14G151100, Glyma.12G048800, Glyma.17G133500, Glyma.08G269800, Glyma.19G192100, Glyma.11G246700, Glyma.02G104600, Glyma.10G184000, Glyma.17G131100, Glyma.01G164700,
Glyma.19G213600, Glyma.09G087100, Glyma.14G068400, Glyma.20G133700, Glyma.15G026600, Glyma.09G028000, Glyma.20G159400, Glyma.14G143000, Glyma.09G014000, Glyma.11G041000, Glyma.07G166000, Glyma.03G225200, Glyma.18G067200, Glyma.14G131800, Glyma.04G175500, Glyma.17G097700, Glyma.15G219400, Glyma.20G007500, Glyma.19G147500, Glyma.15G110500, Glyma.10G099600, Glyma.12G044400, Glyma.03G058800, Glyma.08G160000, Glyma.12G008500,
Glyma.05G198900, Glyma.02G148800, Glyma.20G018900, Glyma.15G184800, Glyma.20G047400, Glyma.10G235000, Glyma.01G117200, Glyma.01G015200, Glyma.17G063400, Glyma.03G000100, Glyma.09G033900, Glyma.08G107700, Glyma.17G051200, Glyma.04G097800, Glyma.13G003300, Glyma.07G007600, Glyma.17G117900, Glyma.16G084100, Glyma.15G175400, Glyma.04G195300, Glyma.02G241800, Glyma.13G343800, Glyma.05G071400, Glyma.03G144700, Glyma.08G296200,
Glyma.13G267600, Glyma.05G054400, Glyma.04G225400, Glyma.11G200000, Glyma.18G165400, Glyma.05G176900, Glyma.05G131000, Glyma.15G193100, Glyma.11G139500, Glyma.13G166000, Glyma.04G179400, Glyma.18G120900, Glyma.10G065300, Glyma.05G044200, Glyma.20G117100, Glyma.04G158300, Glyma.08G041400, Glyma.U042800, Glyma.11G137700, Glyma.18G172300, Glyma.14G051800, Glyma.19G254900, Glyma.12G069100, Glyma.08G299800, Glyma.05G084800,
Glyma.04G056700, Glyma.04G081800, Glyma.09G160200, Glyma.13G360900, Glyma.17G017300, Glyma.06G291300, Glyma.11G083700, Glyma.17G262500, Glyma.10G141800, Glyma.02G192400, Glyma.14G216300, Glyma.18G012000, Glyma.20G217700, Glyma.06G309200, Glyma.18G086000, Glyma.02G188800, Glyma.19G173800, Glyma.16G178900, Glyma.20G088400, Glyma.04G207900, Glyma.03G160500, Glyma.01G040600, Glyma.12G119000, Glyma.20G135900, Glyma.18G225800,
Glyma.09G153900, Glyma.14G071500, Glyma.01G194500, Glyma.16G050600, Glyma.18G019200, Glyma.05G209800, Glyma.03G200000, Glyma.09G041900, Glyma.02G192100, Glyma.18G173100, Glyma.03G181100, Glyma.05G195100, Glyma.01G167800, Glyma.09G171000, Glyma.01G243900, Glyma.06G007500, Glyma.12G058700, Glyma.01G006200, Glyma.03G214500, Glyma.14G025000, Glyma.11G178300, Glyma.10G125000, Glyma.08G006700, Glyma.02G213400, Glyma.09G112600,
Glyma.20G081300, Glyma.08G235400, Glyma.08G302900, Glyma.18G004000, Glyma.14G064700, Glyma.03G192700, Glyma.15G095200, Glyma.06G284000, Glyma.06G289700, Glyma.02G127200, Glyma.07G260700, Glyma.13G225700, Glyma.10G170400, Glyma.09G009100, Glyma.13G131400, Glyma.13G140000, Glyma.14G116900, Glyma.05G130900, Glyma.08G331700, Glyma.07G200700, Glyma.09G132400, Glyma.03G051200, Glyma.01G166600, Glyma.19G191600, Glyma.12G160100,
Glyma.13G113300, Glyma.16G144200, Glyma.13G108700, Glyma.05G180900, Glyma.17G053600, Glyma.15G144700, Glyma.19G176900, Glyma.20G041800, Glyma.05G039300, Glyma.04G046800, Glyma.16G208600, Glyma.17G227900, Glyma.15G140600, Glyma.15G248100, Glyma.15G021400, Glyma.06G112800, Glyma.08G071200, Glyma.05G224700, Glyma.02G023800, Glyma.01G139800, Glyma.11G005800, Glyma.13G044700, Glyma.20G158100, Glyma.09G154000, Glyma.08G293100,
Glyma.18G154900, Glyma.02G212500, Glyma.16G050400, Glyma.05G005600, Glyma.16G133400, Glyma.02G160500, Glyma.01G165900, Glyma.15G133400, Glyma.18G184200, Glyma.14G209200, Glyma.16G035700, Glyma.09G204400, Glyma.08G264500, Glyma.08G359300, Glyma.09G207000, Glyma.03G087500, Glyma.20G072500, Glyma.09G246400, Glyma.01G194700, Glyma.04G007700, Glyma.03G113900, Glyma.10G161300, Glyma.19G047900, Glyma.12G011100, Glyma.06G305700,
Glyma.13G043700, Glyma.09G026000, Glyma.02G013600, Glyma.08G130000, Glyma.15G255900, Glyma.19G079900, Glyma.14G166700, Glyma.01G065300, Glyma.08G072900, Glyma.06G302300, Glyma.02G284500, Glyma.02G011900, Glyma.18G204000, Glyma.09G096500, Glyma.03G210800, Glyma.15G174700, Glyma.14G212400, Glyma.01G082100, Glyma.16G118600, Glyma.14G019800, Glyma.01G099200, Glyma.07G154300, Glyma.09G087800, Glyma.03G038600, Glyma.01G150400,
Glyma.02G053600, Glyma.16G212100, Glyma.11G230800, Glyma.15G129100, Glyma.01G158700, Glyma.12G148000, Glyma.02G176000, Glyma.06G140900, Glyma.09G207900, Glyma.11G240100, Glyma.14G116400, Glyma.10G285500, Glyma.08G030400, Glyma.02G177600, Glyma.16G131100, Glyma.06G191500, Glyma.18G116800, Glyma.13G084900, Glyma.01G040900, Glyma.16G196200, Glyma.02G192700, Glyma.18G265800, Glyma.03G196700, Glyma.18G128200, Glyma.18G164600,
Glyma.03G234100, Glyma.17G128700, Glyma.20G156600, Glyma.04G165800, Glyma.12G040400, Glyma.19G167600, Glyma.14G181900, Glyma.03G234800, Glyma.15G141600, Glyma.15G111000, Glyma.13G085800, Glyma.08G085700, Glyma.12G222100, Glyma.11G206000, Glyma.07G212500, Glyma.19G225700, Glyma.18G287100, Glyma.17G221000, Glyma.13G253300, Glyma.03G055000, Glyma.05G244500, Glyma.09G028700, Glyma.06G262400, Glyma.05G227800, Glyma.13G311600,
Glyma.17G018100, Glyma.17G102100, Glyma.01G107100, Glyma.12G045400, Glyma.02G006300, Glyma.16G108800, Glyma.13G148800, Glyma.15G241900, Glyma.17G197500, Glyma.13G315600, Glyma.20G114600, Glyma.20G166200, Glyma.06G248000, Glyma.13G066300, Glyma.18G241200, Glyma.03G030200, Glyma.05G083200, Glyma.15G044700, Glyma.04G013600, Glyma.09G222700, Glyma.01G083600, Glyma.19G232400, Glyma.04G101900, Glyma.14G189700, Glyma.20G204900,
Glyma.11G179800, Glyma.15G174400, Glyma.02G264600, Glyma.16G107400, Glyma.02G119000, Glyma.05G124600, Glyma.08G211100, Glyma.06G116400, Glyma.14G003800, Glyma.04G170000, Glyma.10G288800, Glyma.16G119800, Glyma.11G129700, Glyma.U005200, Glyma.09G278000, Glyma.13G297000, Glyma.15G174900, Glyma.20G221400, Glyma.13G070000, Glyma.13G266000, Glyma.06G214000, Glyma.07G162500, Glyma.08G270000, Glyma.08G031500, Glyma.06G068000,
Glyma.09G158100, Glyma.06G046600, Glyma.09G278800, Glyma.08G331000, Glyma.17G104500, Glyma.17G142700, Glyma.18G093300, Glyma.13G135800, Glyma.09G078600, Glyma.06G093200, Glyma.18G177200, Glyma.06G221800, Glyma.16G204600, Glyma.19G197600, Glyma.11G198800, Glyma.03G204000, Glyma.08G254100, Glyma.11G079700, Glyma.07G166100, Glyma.08G255800, Glyma.06G192000, Glyma.08G359400, Glyma.15G175900, Glyma.02G089500, Glyma.12G012100,
Glyma.13G201600, Glyma.18G131600, Glyma.12G082900, Glyma.04G024500, Glyma.01G104000, Glyma.14G217900, Glyma.20G226800, Glyma.17G105600, Glyma.13G128300, Glyma.08G066100, Glyma.15G175300, Glyma.10G065000, Glyma.05G005300, Glyma.16G194600, Glyma.19G228600, Glyma.U023100, Glyma.08G351500, Glyma.06G262600, Glyma.13G035600, Glyma.06G027400, Glyma.10G103500, Glyma.13G083800, Glyma.07G172200, Glyma.06G216600, Glyma.13G007900,
Glyma.02G232600, Glyma.10G014300, Glyma.02G290900, Glyma.01G153700, Glyma.05G083100, Glyma.16G079600, Glyma.10G028000, Glyma.04G032700, Glyma.18G023500, Glyma.10G285400, Glyma.20G108600, Glyma.11G005700, Glyma.03G034600, Glyma.03G062200, Glyma.16G073200, Glyma.20G045000, Glyma.10G078100, Glyma.10G062600, Glyma.17G223500, Glyma.04G083100, Glyma.02G264000, Glyma.19G133800, Glyma.02G008000, Glyma.07G006800, Glyma.05G090000,
Glyma.19G198000, Glyma.07G043000, Glyma.10G027100, Glyma.11G044000, Glyma.12G203400, Glyma.06G074200, Glyma.08G357900, Glyma.20G117800, Glyma.18G196300, Glyma.18G225200, Glyma.11G199100, Glyma.06G205000, Glyma.19G204700, Glyma.14G058700, Glyma.03G202600, Glyma.06G083500, Glyma.17G165100, Glyma.10G155800, Glyma.06G139400, Glyma.19G204400, Glyma.02G303800, Glyma.07G049800, Glyma.07G217100, Glyma.11G253800, Glyma.06G112000,
Glyma.11G199900, Glyma.01G185900, Glyma.02G069700, Glyma.13G316100, Glyma.16G125600, Glyma.01G003900, Glyma.19G238500, Glyma.17G075200, Glyma.12G007200, Glyma.12G118400, Glyma.12G212500, Glyma.18G157800, Glyma.18G058900, Glyma.01G189100, Glyma.08G180600, Glyma.20G082900, Glyma.13G367700, Glyma.13G032800, Glyma.20G041900, Glyma.15G175500, Glyma.08G355300, Glyma.18G293600, Glyma.05G147500, Glyma.10G080100, Glyma.17G086300,
Glyma.07G011700, Glyma.12G008000, Glyma.03G090600, Glyma.06G231600, Glyma.01G142100, Glyma.17G007000, Glyma.05G007000, Glyma.12G181700, Glyma.15G113500, Glyma.14G081300, Glyma.11G119200, Glyma.13G194900, Glyma.01G024500, Glyma.02G103300, Glyma.08G119300, Glyma.17G013300, Glyma.03G076800, Glyma.15G138600, Glyma.20G142600, Glyma.10G148000, Glyma.13G011000, Glyma.05G194100, Glyma.02G265900, Glyma.16G123200, Glyma.09G066500,
Glyma.18G017300, Glyma.19G258400, Glyma.19G110600, Glyma.02G042500, Glyma.20G246600, Glyma.10G194300, Glyma.15G074100, Glyma.18G101300, Glyma.11G182500, Glyma.09G088900, Glyma.17G206600, Glyma.04G147500, Glyma.15G159400, Glyma.06G222300, Glyma.08G359200, Glyma.17G048500, Glyma.08G089500, Glyma.12G053600, Glyma.20G114300, Glyma.06G032600, Glyma.12G016700, Glyma.01G168800, Glyma.18G009900, Glyma.08G152400, Glyma.19G007600,
Glyma.08G043500, Glyma.14G010000, Glyma.08G331600, Glyma.04G202100, Glyma.20G054100, Glyma.11G129800, Glyma.15G232400, Glyma.04G247700, Glyma.06G298800, Glyma.05G155900, Glyma.17G150100, Glyma.17G034900, Glyma.10G238000, Glyma.17G188100, Glyma.08G344400, Glyma.13G033300, Glyma.05G073400, Glyma.03G200400, Glyma.03G195400, Glyma.03G090300, Glyma.20G189400, Glyma.06G170700, Glyma.05G039200, Glyma.04G175800, Glyma.02G185600,
Glyma.11G152100, Glyma.08G269000, Glyma.10G215500, Glyma.12G043200, Glyma.10G275200, Glyma.04G020700, Glyma.13G314400, Glyma.14G027600, Glyma.13G033100, Glyma.09G186800, Glyma.18G294100, Glyma.15G174300, Glyma.05G071700, Glyma.20G077300, Glyma.17G176300, Glyma.17G245800, Glyma.18G155200, Glyma.17G020900, Glyma.03G106200, Glyma.09G161400, Glyma.12G050400, Glyma.18G120800, Glyma.05G107200, Glyma.04G225000, Glyma.02G153800,
Glyma.02G092200, Glyma.11G108200, Glyma.19G033400, Glyma.16G030000, Glyma.18G280600, Glyma.03G094700, Glyma.18G009800, Glyma.12G170300, Glyma.15G174800, Glyma.07G112200, Glyma.06G139800, Glyma.20G060900, Glyma.09G103300, Glyma.06G002700, Glyma.10G019900, Glyma.06G125600, Glyma.15G109500, Glyma.05G130800, Glyma.15G037000, Glyma.02G164200, Glyma.19G222200, Glyma.18G096900, Glyma.03G196800, Glyma.19G217300, Glyma.14G083100,
Glyma.01G022700, Glyma.19G105200, Glyma.02G185300, Glyma.16G155200, Glyma.14G158700, Glyma.13G186200, Glyma.17G125200, Glyma.02G178700, Glyma.13G094700, Glyma.18G193700, Glyma.08G047400, Glyma.20G109800, Glyma.17G048700, Glyma.04G158600, Glyma.02G057400, Glyma.17G026500, Glyma.13G340300, Glyma.20G048000, Glyma.01G218300, Glyma.05G137200, Glyma.14G063200, Glyma.03G230700, Glyma.20G165500, Glyma.20G067200, Glyma.15G241500,
Glyma.11G042100, Glyma.04G048800, Glyma.03G250500, Glyma.20G158500, Glyma.09G022300, Glyma.20G049700, Glyma.08G331300
